Cellular respiration > tricarboxylic acid cycle > mitochondrial NAD-dependent malate dehydrogenase
Selaginella moellendorffii, MapMan bin assignment (PLAZA 5.0)

Identifier: 2.3.8
Parent bin: Cellular respiration > tricarboxylic acid cycle

Genes assigned to this bin (2):
- SMO119G0251
- SMO118G0377
